A KEGG organism pathway
Organism: Halorhodospira halochloris (Prokaryotes > Bacteria > other Gammaproteobacteria > Halorhodospira)
Projected from a reference pathway through KEGG orthologs, so not all of it need apply to this organism.

[Reactions]
* D-Ornithine <=> 5-Amino-2-oxopentanoic acid. D-Ornithine + 2-Oxo acid <=> 5-Amino-2-oxopentanoic acid + D-Amino acid (R02459, EC 2.6.1.21). Catalysed by D-alanine transaminase: HH1059_24270.
* D-Arginine <=> 5-Guanidino-2-oxopentanoate. D-Arginine + 2-Oxo acid <=> 5-Guanidino-2-oxopentanoate + D-Amino acid (R02924, EC 2.6.1.21). Catalysed by D-alanine transaminase: HH1059_24270.
* L-Alanine <=> D-Alanine (R00401, EC 5.1.1.1). Catalysed by alanine racemase: alr (HH1059_05230).
* D-Alanine <=> Pyruvate. D-Alanine + 2-Oxoglutarate <=> Pyruvate + D-Glutamate (R01148, EC 2.6.1.21). Catalysed by D-alanine transaminase: HH1059_24270.
* D-Alanine => D-Alanyl-D-alanine. ATP + 2 D-Alanine <=> ADP + Orthophosphate + D-Alanyl-D-alanine (R01150, EC 6.3.2.4). Catalysed by D-alanine-D-alanine ligase: ddlB (HH1059_18200).
* D-Alanine <=> Pyruvate. D-Amino acid + Pyruvate <=> 2-Oxo acid + D-Alanine (R01344, EC 2.6.1.21). Catalysed by D-alanine transaminase: HH1059_24270.
* D-Glutamate => UDP-N-acetylmuramoyl-L-alanyl-D-glutamate. ATP + UDP-N-acetylmuramoyl-L-alanine + D-Glutamate <=> ADP + Orthophosphate + UDP-N-acetylmuramoyl-L-alanyl-D-glutamate (R02783, EC 6.3.2.9). Catalysed by UDP-N-acetylmuramoylalanine--D-glutamate ligase: murD (HH1059_18250).
* D-Phenylalanine => Phenylpyruvate. D-Phenylalanine + H2O + Quinone <=> Phenylpyruvate + Ammonia + Hydroquinone (R01374, EC 1.4.5.1). Catalysed by D-amino-acid dehydrogenase: dadA (HH1059_10100).
* D-Phenylalanine <=> Phenylpyruvate. D-Phenylalanine + 2-Oxoglutarate <=> Phenylpyruvate + D-Glutamate (R01582, EC 2.6.1.21). Catalysed by D-alanine transaminase: HH1059_24270.
* LL-2,6-Diaminoheptanedioate <=> meso-2,6-Diaminoheptanedioate (R02735, EC 5.1.1.7). Catalysed by diaminopimelate epimerase: dapF (HH1059_00270).
* meso-2,6-Diaminoheptanedioate => L-Lysine. meso-2,6-Diaminoheptanedioate <=> L-Lysine + CO2 (R00451, EC 4.1.1.20). Catalysed by diaminopimelate decarboxylase: lysA (HH1059_00280).
* D-Lysine => 6-Amino-2-oxohexanoate. D-Lysine + 2-Oxo acid <=> 6-Amino-2-oxohexanoate + D-Amino acid (R02851, EC 2.6.1.21). Catalysed by D-alanine transaminase: HH1059_24270.

Name of this pathway: D-Amino acid metabolism - Halorhodospira halochloris
KEGG pathway hhk00470
Class: Metabolism > Metabolism of other amino acids
